PLA2G1B
Organism: Pan troglodytes

Receptors in cell-cell communication lists:
1. PLA2R1: listed by ConnectomeDB2025; inferred from the human pair; PMID 10922494